# Teichoic acid biosynthesis - Shewanella zhangzhouensis
KEGG pathway szh00552
Organism: Shewanella zhangzhouensis (Prokaryotes > Bacteria > other Gammaproteobacteria > Shewanella)
Genes are placed on KEGG's reference pathway by orthology. The organism may not use every step.
Class: Metabolism > Glycan biosynthesis and metabolism

## Reactions
* di-trans,poly-cis-Undecaprenyl diphosphate => di-trans,poly-cis-Undecaprenyl phosphate. di-trans,poly-cis-Undecaprenyl diphosphate + H2O <=> di-trans,poly-cis-Undecaprenyl phosphate + Orthophosphate (R05627, EC 3.6.1.27). Catalysed by undecaprenyl-diphosphatase: K0H63_04555; undecaprenyl-diphosphatase: K0H63_17490.
* UDP-N-acetyl-D-glucosamine + di-trans,poly-cis-Undecaprenyl phosphate => N-Acetyl-alpha-D-glucosaminyl-diphospho-ditrans,octacis-undecaprenol. UDP-N-acetyl-D-glucosamine + di-trans,poly-cis-Undecaprenyl phosphate <=> N-Acetyl-alpha-D-glucosaminyl-diphospho-ditrans,octacis-undecaprenol + UMP (R12859, EC 2.7.8.33). Catalysed by UDP-GlcNAc:undecaprenyl-phosphate/decaprenyl-phosphate GlcNAc-1-phosphate transferase: wecA (K0H63_12620).
